Organism: Zoysia pacifica
Source: PlantRegMap

Genes with the motif in their promoter (606):
Zpz_sc00001.1.g03240.1.am.mk, Zpz_sc00002.1.g00030.1.sm.mk, Zpz_sc00003.1.g00010.1.sm.mk, Zpz_sc00003.1.g00020.1.sm.mk, Zpz_sc00003.1.g01330.1.am.mk, Zpz_sc00003.1.g01340.1.am.mkhc, Zpz_sc00003.1.g01540.1.sm.mkhc, Zpz_sc00003.1.g02060.1.sm.mkhc, Zpz_sc00004.1.g01250.1.am.mk, Zpz_sc00004.1.g01480.1.sm.mkhc, Zpz_sc00004.1.g01730.1.sm.mkhc, Zpz_sc00006.1.g00050.1.am.mk, Zpz_sc00011.1.g00030.1.am.mk, Zpz_sc00011.1.g00070.1.sm.mkhc, Zpz_sc00012.1.g00290.1.am.mk, Zpz_sc00012.1.g00430.1.am.mk, Zpz_sc00012.1.g00460.1.sm.mk, Zpz_sc00013.1.g00020.1.sm.mkhc, Zpz_sc00013.1.g00120.1.am.mkhc, Zpz_sc00013.1.g00230.1.am.mkhc, Zpz_sc00014.1.g00080.1.am.mk, Zpz_sc00015.1.g00690.1.sm.mk, Zpz_sc00016.1.g00550.1.am.mk, Zpz_sc00019.1.g00420.1.am.mk, Zpz_sc00020.1.g01240.1.sm.mkhc,
Zpz_sc00022.1.g00810.1.sm.mkhc, Zpz_sc00023.1.g00410.1.es.mkhc, Zpz_sc00024.1.g00480.1.am.mkhc, Zpz_sc00024.1.g00680.1.sm.mk, Zpz_sc00025.1.g00210.1.am.mk, Zpz_sc00025.1.g00220.1.am.mk, Zpz_sc00027.1.g00620.1.sm.mkhc, Zpz_sc00027.1.g00720.1.sm.mkhc, Zpz_sc00029.1.g00800.1.am.mk, Zpz_sc00030.1.g00150.1.sm.mkhc, Zpz_sc00031.1.g00020.1.am.mk, Zpz_sc00032.1.g00120.1.am.mk, Zpz_sc00032.1.g00690.1.am.mk, Zpz_sc00035.1.g00300.1.am.mkhc, Zpz_sc00036.1.g01050.1.am.mk, Zpz_sc00036.1.g01090.1.sm.mkhc, Zpz_sc00041.1.g00380.1.am.mkhc, Zpz_sc00042.1.g00430.1.am.mk, Zpz_sc00044.1.g00110.1.sm.mk, Zpz_sc00045.1.g00700.1.sm.mkhc, Zpz_sc00050.1.g00440.1.sm.mkhc, Zpz_sc00050.1.g00980.1.am.mk, Zpz_sc00051.1.g00220.1.am.mk, Zpz_sc00059.1.g00080.1.sm.mk, Zpz_sc00060.1.g00690.1.sm.mkhc,
Zpz_sc00064.1.g00510.1.sm.mkhc, Zpz_sc00069.1.g00220.1.sm.mk, Zpz_sc00069.1.g00300.1.sm.mkhc, Zpz_sc00070.1.g00220.1.sm.mk, Zpz_sc00070.1.g00300.1.am.mk, Zpz_sc00072.1.g00360.1.am.mk, Zpz_sc00073.1.g00010.1.am.mk, Zpz_sc00074.1.g00390.1.sm.mkhc, Zpz_sc00074.1.g00680.1.am.mk, Zpz_sc00077.1.g00600.1.am.mkhc, Zpz_sc00079.1.g00160.1.sm.mkhc, Zpz_sc00082.1.g00200.1.am.mk, Zpz_sc00085.1.g00040.1.am.mk, Zpz_sc00089.1.g00130.1.am.mk, Zpz_sc00090.1.g00540.1.am.mk, Zpz_sc00091.1.g00670.1.am.mkhc, Zpz_sc00094.1.g00210.1.am.mk, Zpz_sc00097.1.g00680.1.sm.mk, Zpz_sc00099.1.g00030.1.am.mk, Zpz_sc00103.1.g00150.1.sm.mk, Zpz_sc00104.1.g00070.1.am.mk, Zpz_sc00107.1.g00070.1.am.mk, Zpz_sc00107.1.g00460.1.am.mkhc, Zpz_sc00111.1.g00570.1.am.mk, Zpz_sc00114.1.g00190.1.am.mk,
Zpz_sc00120.1.g00090.1.am.mkhc, Zpz_sc00123.1.g00380.1.am.mk, Zpz_sc00124.1.g00390.1.sm.mk, Zpz_sc00127.1.g00600.1.sm.mk, Zpz_sc00128.1.g00100.1.sm.mkhc, Zpz_sc00132.1.g00650.1.am.mk, Zpz_sc00139.1.g00030.1.sm.mkhc, Zpz_sc00143.1.g00140.1.sm.mkhc, Zpz_sc00144.1.g00010.1.am.mk, Zpz_sc00146.1.g00190.1.am.mk, Zpz_sc00148.1.g00620.1.sm.mkhc, Zpz_sc00148.1.g00670.1.am.mkhc, Zpz_sc00161.1.g00670.1.am.mk, Zpz_sc00164.1.g00370.1.es.mkhc, Zpz_sc00165.1.g00420.1.sm.mkhc, Zpz_sc00172.1.g00070.1.am.mkhc, Zpz_sc00172.1.g00360.1.am.mkhc, Zpz_sc00173.1.g00100.1.am.mk, Zpz_sc00174.1.g00630.1.am.mkhc, Zpz_sc00175.1.g00460.1.am.mk, Zpz_sc00180.1.g00060.1.sm.mkhc, Zpz_sc00182.1.g00080.1.sm.mk, Zpz_sc00187.1.g00640.1.sm.mkhc, Zpz_sc00190.1.g00010.1.am.mk, Zpz_sc00190.1.g00020.1.sm.mk,
Zpz_sc00190.1.g00050.1.sm.mk, Zpz_sc00190.1.g00160.1.am.mk, Zpz_sc00194.1.g00390.1.sm.mk, Zpz_sc00197.1.g00020.1.am.mkhc, Zpz_sc00200.1.g00290.1.sm.mk, Zpz_sc00201.1.g00120.1.sm.mk, Zpz_sc00201.1.g00180.1.am.mk, Zpz_sc00209.1.g00270.1.sm.mk, Zpz_sc00210.1.g00220.1.sm.mkhc, Zpz_sc00213.1.g00310.1.sm.mk, Zpz_sc00217.1.g00240.1.sm.mk, Zpz_sc00233.1.g00010.1.am.mkhc, Zpz_sc00235.1.g00540.1.am.mkhc, Zpz_sc00236.1.g00260.1.sm.mk, Zpz_sc00237.1.g00620.1.am.mk, Zpz_sc00237.1.g00630.1.sm.mkhc, Zpz_sc00240.1.g00080.1.sm.mk, Zpz_sc00240.1.g00090.1.sm.mkhc, Zpz_sc00244.1.g00140.1.am.mk, Zpz_sc00244.1.g00150.1.am.mk, Zpz_sc00249.1.g00060.1.am.mk, Zpz_sc00250.1.g00150.1.sm.mk, Zpz_sc00257.1.g00100.1.am.mk, Zpz_sc00258.1.g00060.1.am.mk, Zpz_sc00261.1.g00030.1.am.mk,
Zpz_sc00263.1.g00380.1.es.mkhc, Zpz_sc00266.1.g00240.1.sm.mkhc, Zpz_sc00266.1.g00370.1.am.mkhc, Zpz_sc00266.1.g00380.1.sm.mkhc, Zpz_sc00268.1.g00110.1.am.mk, Zpz_sc00269.1.g00270.1.sm.mkhc, Zpz_sc00273.1.g00200.1.am.mk, Zpz_sc00275.1.g00380.1.am.mkhc, Zpz_sc00275.1.g00500.1.am.mkhc, Zpz_sc00277.1.g00110.1.es.mkhc, Zpz_sc00278.1.g00070.1.es.mkhc, Zpz_sc00279.1.g00440.1.am.mkhc, Zpz_sc00291.1.g00320.1.sm.mkhc, Zpz_sc00298.1.g00330.1.am.mk, Zpz_sc00302.1.g00040.1.am.mk, Zpz_sc00303.1.g00110.1.am.mk, Zpz_sc00311.1.g00320.1.am.mkhc, Zpz_sc00327.1.g00110.1.am.mk, Zpz_sc00330.1.g00060.1.am.mk, Zpz_sc00339.1.g00050.1.sm.mk, Zpz_sc00341.1.g00190.1.am.mk, Zpz_sc00342.1.g00150.1.am.mk, Zpz_sc00345.1.g00070.1.sm.mkhc, Zpz_sc00345.1.g00080.1.sm.mk, Zpz_sc00346.1.g00040.1.am.mk,
Zpz_sc00347.1.g00100.1.sm.mk, Zpz_sc00358.1.g00050.1.am.mk, Zpz_sc00359.1.g00230.1.am.mk, Zpz_sc00360.1.g00020.1.am.mk, Zpz_sc00361.1.g00120.1.sm.mkhc, Zpz_sc00366.1.g00180.1.am.mkhc, Zpz_sc00368.1.g00380.1.sm.mkhc, Zpz_sc00376.1.g00080.1.am.mk, Zpz_sc00377.1.g00300.1.sm.mkhc, Zpz_sc00379.1.g00390.1.am.mk, Zpz_sc00382.1.g00030.1.sm.mkhc, Zpz_sc00389.1.g00120.1.am.mkhc, Zpz_sc00390.1.g00110.1.sm.mkhc, Zpz_sc00397.1.g00140.1.sm.mkhc, Zpz_sc00400.1.g00110.1.am.mk, Zpz_sc00403.1.g00420.1.sm.mk, Zpz_sc00404.1.g00090.1.am.mkhc, Zpz_sc00411.1.g00130.1.am.mk, Zpz_sc00412.1.g00340.1.sm.mkhc, Zpz_sc00412.1.g00400.1.am.mk, Zpz_sc00414.1.g00240.1.sm.mkhc, Zpz_sc00415.1.g00060.1.es.mkhc, Zpz_sc00420.1.g00040.1.am.mk, Zpz_sc00423.1.g00250.1.am.mk, Zpz_sc00425.1.g00200.1.am.mk,
Zpz_sc00425.1.g00210.1.am.mkhc, Zpz_sc00425.1.g00350.1.am.mk, Zpz_sc00428.1.g00070.1.am.mk, Zpz_sc00435.1.g00400.1.sm.mkhc, Zpz_sc00438.1.g00180.1.am.mk, Zpz_sc00443.1.g00250.1.am.mkhc, Zpz_sc00444.1.g00070.1.am.mk, Zpz_sc00445.1.g00360.1.am.mk, Zpz_sc00447.1.g00060.1.am.mk, Zpz_sc00452.1.g00130.1.sm.mkhc, Zpz_sc00457.1.g00030.1.sm.mkhc, Zpz_sc00462.1.g00170.1.am.mk, Zpz_sc00464.1.g00040.1.sm.mkhc, Zpz_sc00464.1.g00170.1.am.mk, Zpz_sc00467.1.g00010.1.am.mkhc, Zpz_sc00482.1.g00200.1.am.mk, Zpz_sc00495.1.g00310.1.am.mk, Zpz_sc00495.1.g00320.1.am.mk, Zpz_sc00498.1.g00010.1.am.mk, Zpz_sc00506.1.g00050.1.am.mkhc, Zpz_sc00527.1.g00370.1.sm.mkhc, Zpz_sc00529.1.g00190.1.sm.mkhc, Zpz_sc00529.1.g00240.1.am.mk, Zpz_sc00535.1.g00180.1.sm.mkhc, Zpz_sc00539.1.g00120.1.sm.mk,
Zpz_sc00539.1.g00340.1.am.mk, Zpz_sc00548.1.g00030.1.sm.mkhc, Zpz_sc00548.1.g00290.1.am.mk, Zpz_sc00551.1.g00220.1.am.mk, Zpz_sc00554.1.g00290.1.sm.mkhc, Zpz_sc00555.1.g00200.1.sm.mkhc, Zpz_sc00559.1.g00020.1.am.mk, Zpz_sc00560.1.g00010.1.am.mk, Zpz_sc00567.1.g00020.1.sm.mk, Zpz_sc00574.1.g00040.1.am.mk, Zpz_sc00579.1.g00380.1.am.mk, Zpz_sc00581.1.g00210.1.sm.mk, Zpz_sc00585.1.g00110.1.am.mk, Zpz_sc00586.1.g00120.1.am.mk, Zpz_sc00587.1.g00140.1.am.mk, Zpz_sc00592.1.g00220.1.sm.mkhc, Zpz_sc00595.1.g00150.1.sm.mkhc, Zpz_sc00597.1.g00010.1.sm.mkhc, Zpz_sc00605.1.g00070.1.am.mk, Zpz_sc00606.1.g00120.1.am.mk, Zpz_sc00615.1.g00090.1.sm.mk, Zpz_sc00644.1.g00200.1.am.mkhc, Zpz_sc00645.1.g00220.1.am.mk, Zpz_sc00646.1.g00220.1.am.mk, Zpz_sc00647.1.g00190.1.am.mk,
Zpz_sc00649.1.g00080.1.sm.mk, Zpz_sc00652.1.g00190.1.am.mk, Zpz_sc00656.1.g00090.1.am.mk, Zpz_sc00658.1.g00220.1.sm.mkhc, Zpz_sc00659.1.g00140.1.am.mkhc, Zpz_sc00660.1.g00190.1.am.mk, Zpz_sc00660.1.g00200.1.am.mk, Zpz_sc00691.1.g00170.1.am.mk, Zpz_sc00694.1.g00110.1.sm.mkhc, Zpz_sc00698.1.g00090.1.am.mk, Zpz_sc00699.1.g00010.1.am.mk, Zpz_sc00699.1.g00020.1.am.mk, Zpz_sc00699.1.g00240.1.am.mk, Zpz_sc00700.1.g00080.1.am.mk, Zpz_sc00701.1.g00060.1.am.mkhc, Zpz_sc00702.1.g00140.1.am.mk, Zpz_sc00704.1.g00050.1.am.mk, Zpz_sc00711.1.g00070.1.am.mk, Zpz_sc00715.1.g00130.1.am.mk, Zpz_sc00738.1.g00130.1.am.mk, Zpz_sc00743.1.g00010.1.sm.mk, Zpz_sc00748.1.g00080.1.am.mk, Zpz_sc00753.1.g00120.1.sm.mk, Zpz_sc00764.1.g00100.1.sm.mk, Zpz_sc00769.1.g00060.1.am.mk,
Zpz_sc00773.1.g00090.1.am.mk, Zpz_sc00777.1.g00110.1.sm.mkhc, Zpz_sc00787.1.g00050.1.am.mkhc, Zpz_sc00792.1.g00110.1.am.mk, Zpz_sc00794.1.g00180.1.am.mk, Zpz_sc00794.1.g00190.1.sm.mk, Zpz_sc00803.1.g00130.1.am.mkhc, Zpz_sc00815.1.g00050.1.am.mk, Zpz_sc00817.1.g00090.1.sm.mk, Zpz_sc00827.1.g00080.1.am.mk, Zpz_sc00834.1.g00090.1.sm.mk, Zpz_sc00835.1.g00170.1.sm.mkhc, Zpz_sc00839.1.g00110.1.am.mk, Zpz_sc00844.1.g00180.1.es.mkhc, Zpz_sc00844.1.g00190.1.sm.mk, Zpz_sc00853.1.g00030.1.am.mk, Zpz_sc00853.1.g00210.1.es.mkhc, Zpz_sc00855.1.g00120.1.am.mk, Zpz_sc00857.1.g00220.1.sm.mkhc, Zpz_sc00866.1.g00040.1.am.mk, Zpz_sc00868.1.g00210.1.sm.mkhc, Zpz_sc00869.1.g00190.1.sm.mk, Zpz_sc00871.1.g00080.1.sm.mk, Zpz_sc00878.1.g00090.1.am.mk, Zpz_sc00889.1.g00030.1.sm.mk,
Zpz_sc00896.1.g00090.1.sm.mkhc, Zpz_sc00896.1.g00100.1.am.mk, Zpz_sc00904.1.g00010.1.am.mk, Zpz_sc00904.1.g00060.1.am.mk, Zpz_sc00909.1.g00020.1.es.mkhc, Zpz_sc00912.1.g00290.1.am.mk, Zpz_sc00917.1.g00130.1.am.mk, Zpz_sc00923.1.g00130.1.sm.mk, Zpz_sc00923.1.g00350.1.sm.mk, Zpz_sc00926.1.g00160.1.sm.mkhc, Zpz_sc00930.1.g00050.1.sm.mkhc, Zpz_sc00937.1.g00120.1.am.mk, Zpz_sc00937.1.g00130.1.am.mk, Zpz_sc00943.1.g00110.1.sm.mk, Zpz_sc00947.1.g00080.1.am.mk, Zpz_sc00947.1.g00160.1.sm.mkhc, Zpz_sc00950.1.g00140.1.sm.mk, Zpz_sc00955.1.g00150.1.am.mk, Zpz_sc00957.1.g00310.1.am.mk, Zpz_sc00961.1.g00070.1.am.mk, Zpz_sc00967.1.g00040.1.am.mk, Zpz_sc00968.1.g00080.1.sm.mk, Zpz_sc00979.1.g00020.1.am.mk, Zpz_sc00982.1.g00080.1.sm.mk, Zpz_sc00985.1.g00050.1.sm.mkhc,
Zpz_sc00986.1.g00020.1.am.mk, Zpz_sc00996.1.g00160.1.sm.mk, Zpz_sc01001.1.g00100.1.am.mk, Zpz_sc01003.1.g00010.1.sm.mk, Zpz_sc01016.1.g00050.1.sm.mkhc, Zpz_sc01022.1.g00050.1.am.mk, Zpz_sc01031.1.g00060.1.sm.mk, Zpz_sc01045.1.g00040.1.am.mk, Zpz_sc01046.1.g00060.1.sm.mkhc, Zpz_sc01046.1.g00090.1.am.mk, Zpz_sc01049.1.g00020.1.am.mk, Zpz_sc01055.1.g00030.1.sm.mkhc, Zpz_sc01060.1.g00090.1.am.mk, Zpz_sc01065.1.g00070.1.am.mk, Zpz_sc01074.1.g00170.1.am.mk, Zpz_sc01088.1.g00100.1.sm.mk, Zpz_sc01091.1.g00030.1.am.mk, Zpz_sc01093.1.g00220.1.am.mk, Zpz_sc01096.1.g00110.1.sm.mkhc, Zpz_sc01112.1.g00040.1.am.mk, Zpz_sc01119.1.g00080.1.am.mk, Zpz_sc01124.1.g00060.1.sm.mk, Zpz_sc01127.1.g00120.1.sm.mkhc, Zpz_sc01128.1.g00270.1.sm.mkhc, Zpz_sc01136.1.g00070.1.am.mk,
Zpz_sc01140.1.g00150.1.am.mk, Zpz_sc01149.1.g00130.1.sm.mk, Zpz_sc01157.1.g00020.1.am.mk, Zpz_sc01160.1.g00070.1.am.mkhc, Zpz_sc01164.1.g00030.1.am.mkhc, Zpz_sc01166.1.g00060.1.sm.mk, Zpz_sc01182.1.g00060.1.es.mkhc, Zpz_sc01201.1.g00130.1.am.mk, Zpz_sc01205.1.g00110.1.sm.mk, Zpz_sc01214.1.g00010.1.am.mk, Zpz_sc01218.1.g00300.1.am.mk, Zpz_sc01224.1.g00110.1.sm.mk, Zpz_sc01225.1.g00180.1.am.mk, Zpz_sc01239.1.g00060.1.sm.mkhc, Zpz_sc01251.1.g00120.1.am.mkhc, Zpz_sc01259.1.g00060.1.am.mk, Zpz_sc01264.1.g00050.1.am.mk, Zpz_sc01274.1.g00010.1.am.mk, Zpz_sc01278.1.g00060.1.am.mkhc, Zpz_sc01280.1.g00100.1.sm.mkhc, Zpz_sc01282.1.g00180.1.sm.mk, Zpz_sc01287.1.g00080.1.am.mkhc, Zpz_sc01304.1.g00090.1.sm.mk, Zpz_sc01305.1.g00210.1.sm.mkhc, Zpz_sc01317.1.g00120.1.sm.mkhc,
Zpz_sc01323.1.g00110.1.am.mkhc, Zpz_sc01324.1.g00050.1.sm.mk, Zpz_sc01324.1.g00060.1.am.mk, Zpz_sc01346.1.g00190.1.am.mk, Zpz_sc01347.1.g00030.1.am.mk, Zpz_sc01352.1.g00260.1.am.mk, Zpz_sc01355.1.g00080.1.am.mk, Zpz_sc01357.1.g00060.1.am.mk, Zpz_sc01362.1.g00050.1.am.mk, Zpz_sc01382.1.g00020.1.am.mk, Zpz_sc01392.1.g00030.1.sm.mkhc, Zpz_sc01402.1.g00200.1.sm.mk, Zpz_sc01407.1.g00010.1.es.mkhc, Zpz_sc01418.1.g00020.1.sm.mk, Zpz_sc01423.1.g00090.1.am.mk, Zpz_sc01431.1.g00060.1.am.mk, Zpz_sc01431.1.g00070.1.am.mk, Zpz_sc01433.1.g00090.1.am.mk, Zpz_sc01445.1.g00070.1.am.mkhc, Zpz_sc01445.1.g00100.1.am.mk, Zpz_sc01445.1.g00160.1.am.mk, Zpz_sc01463.1.g00130.1.sm.mkhc, Zpz_sc01468.1.g00060.1.sm.mk, Zpz_sc01468.1.g00100.1.am.mk, Zpz_sc01474.1.g00030.1.am.mk,
Zpz_sc01482.1.g00170.1.sm.mk, Zpz_sc01483.1.g00160.1.sm.mkhc, Zpz_sc01501.1.g00060.1.am.mk, Zpz_sc01501.1.g00090.1.sm.mkhc, Zpz_sc01502.1.g00070.1.am.mk, Zpz_sc01517.1.g00050.1.sm.mk, Zpz_sc01519.1.g00030.1.es.mkhc, Zpz_sc01530.1.g00060.1.am.mk, Zpz_sc01539.1.g00010.1.am.mk, Zpz_sc01543.1.g00050.1.sm.mk, Zpz_sc01577.1.g00050.1.am.mk, Zpz_sc01577.1.g00060.1.am.mk, Zpz_sc01580.1.g00050.1.sm.mkhc, Zpz_sc01581.1.g00010.1.am.mk, Zpz_sc01581.1.g00220.1.am.mkhc, Zpz_sc01600.1.g00040.1.am.mk, Zpz_sc01603.1.g00020.1.sm.mkhc, Zpz_sc01623.1.g00020.1.sm.mk, Zpz_sc01625.1.g00060.1.am.mk, Zpz_sc01643.1.g00080.1.sm.mkhc, Zpz_sc01652.1.g00060.1.sm.mk, Zpz_sc01652.1.g00070.1.sm.mk, Zpz_sc01654.1.g00010.1.am.mk, Zpz_sc01659.1.g00060.1.am.mk, Zpz_sc01668.1.g00040.1.am.mk,
Zpz_sc01672.1.g00020.1.am.mk, Zpz_sc01673.1.g00120.1.am.mk, Zpz_sc01717.1.g00030.1.sm.mkhc, Zpz_sc01724.1.g00080.1.sm.mkhc, Zpz_sc01737.1.g00070.1.sm.mkhc, Zpz_sc01738.1.g00060.1.am.mk, Zpz_sc01741.1.g00060.1.am.mk, Zpz_sc01771.1.g00020.1.am.mk, Zpz_sc01771.1.g00030.1.am.mk, Zpz_sc01777.1.g00010.1.am.mk, Zpz_sc01779.1.g00010.1.am.mk, Zpz_sc01779.1.g00150.1.sm.mkhc, Zpz_sc01781.1.g00020.1.am.mk, Zpz_sc01795.1.g00060.1.am.mk, Zpz_sc01859.1.g00010.1.sm.mk, Zpz_sc01865.1.g00020.1.am.mk, Zpz_sc01886.1.g00020.1.am.mk, Zpz_sc01886.1.g00030.1.am.mk, Zpz_sc01888.1.g00120.1.am.mk, Zpz_sc01892.1.g00040.1.am.mk, Zpz_sc01894.1.g00110.1.am.mk, Zpz_sc01926.1.g00020.1.am.mk, Zpz_sc01926.1.g00030.1.am.mk, Zpz_sc01940.1.g00050.1.am.mk, Zpz_sc01954.1.g00040.1.am.mk,
Zpz_sc01956.1.g00030.1.am.mk, Zpz_sc01968.1.g00060.1.am.mkhc, Zpz_sc01982.1.g00120.1.am.mk, Zpz_sc01990.1.g00020.1.am.mk, Zpz_sc01993.1.g00080.1.am.mk, Zpz_sc02001.1.g00040.1.am.mkhc, Zpz_sc02033.1.g00030.1.sm.mk, Zpz_sc02034.1.g00030.1.sm.mkhc, Zpz_sc02037.1.g00070.1.am.mk, Zpz_sc02046.1.g00040.1.am.mk, Zpz_sc02054.1.g00080.1.am.mk, Zpz_sc02083.1.g00160.1.am.mk, Zpz_sc02098.1.g00040.1.am.mk, Zpz_sc02102.1.g00060.1.sm.mkhc, Zpz_sc02102.1.g00070.1.sm.mkhc, Zpz_sc02108.1.g00070.1.sm.mk, Zpz_sc02113.1.g00150.1.es.mkhc, Zpz_sc02133.1.g00060.1.am.mk, Zpz_sc02144.1.g00030.1.am.mk, Zpz_sc02150.1.g00010.1.am.mk, Zpz_sc02178.1.g00020.1.am.mkhc, Zpz_sc02181.1.g00080.1.am.mk, Zpz_sc02190.1.g00020.1.am.mk, Zpz_sc02190.1.g00030.1.am.mk, Zpz_sc02207.1.g00040.1.sm.mkhc,
Zpz_sc02209.1.g00030.1.am.mk, Zpz_sc02250.1.g00010.1.sm.mkhc, Zpz_sc02259.1.g00100.1.sm.mk, Zpz_sc02260.1.g00080.1.am.mk, Zpz_sc02272.1.g00050.1.am.mkhc, Zpz_sc02274.1.g00020.1.sm.mk, Zpz_sc02274.1.g00030.1.am.mk, Zpz_sc02277.1.g00090.1.am.mk, Zpz_sc02277.1.g00100.1.am.mk, Zpz_sc02293.1.g00020.1.sm.mk, Zpz_sc02299.1.g00070.1.sm.mk, Zpz_sc02305.1.g00050.1.am.mk, Zpz_sc02315.1.g00010.1.am.mk, Zpz_sc02317.1.g00190.1.am.mk, Zpz_sc02326.1.g00060.1.am.mk, Zpz_sc02331.1.g00090.1.am.mk, Zpz_sc02332.1.g00030.1.am.mk, Zpz_sc02349.1.g00010.1.am.mk, Zpz_sc02400.1.g00010.1.am.mk, Zpz_sc02401.1.g00110.1.am.mk, Zpz_sc02413.1.g00090.1.sm.mk, Zpz_sc02416.1.g00030.1.es.mkhc, Zpz_sc02422.1.g00040.1.am.mkhc, Zpz_sc02430.1.g00090.1.am.mk, Zpz_sc02455.1.g00010.1.am.mk,
Zpz_sc02467.1.g00060.1.sm.mkhc, Zpz_sc02472.1.g00030.1.am.mk, Zpz_sc02491.1.g00050.1.sm.mk, Zpz_sc02514.1.g00020.1.am.mk, Zpz_sc02525.1.g00090.1.am.mk, Zpz_sc02537.1.g00040.1.am.mk, Zpz_sc02543.1.g00010.1.sm.mkhc, Zpz_sc02569.1.g00120.1.sm.mkhc, Zpz_sc02578.1.g00040.1.am.mk, Zpz_sc02580.1.g00080.1.sm.mkhc, Zpz_sc02613.1.g00080.1.am.mk, Zpz_sc02617.1.g00060.1.am.mkhc, Zpz_sc02620.1.g00040.1.am.mk, Zpz_sc02625.1.g00040.1.am.mk, Zpz_sc02629.1.g00040.1.am.mkhc, Zpz_sc02647.1.g00110.1.sm.mkhc, Zpz_sc02647.1.g00120.1.sm.mk, Zpz_sc02648.1.g00030.1.am.mkhc, Zpz_sc02649.1.g00040.1.am.mk, Zpz_sc02681.1.g00080.1.am.mk, Zpz_sc02691.1.g00020.1.am.mk, Zpz_sc02697.1.g00030.1.sm.mk, Zpz_sc02718.1.g00050.1.sm.mkhc, Zpz_sc02772.1.g00020.1.sm.mkhc, Zpz_sc02823.1.g00040.1.am.mk,
Zpz_sc02856.1.g00050.1.am.mk, Zpz_sc02861.1.g00040.1.am.mkhc, Zpz_sc02869.1.g00060.1.am.mk, Zpz_sc02873.1.g00010.1.am.mk, Zpz_sc02873.1.g00030.1.am.mk, Zpz_sc02877.1.g00020.1.sm.mk, Zpz_sc02887.1.g00070.1.am.mk, Zpz_sc02923.1.g00050.1.am.mk, Zpz_sc02939.1.g00030.1.sm.mk, Zpz_sc02949.1.g00010.1.am.mk, Zpz_sc02953.1.g00100.1.am.mk, Zpz_sc02959.1.g00050.1.sm.mk, Zpz_sc02975.1.g00030.1.am.mk, Zpz_sc02982.1.g00020.1.sm.mkhc, Zpz_sc03014.1.g00020.1.sm.mkhc, Zpz_sc03016.1.g00030.1.sm.mkhc, Zpz_sc03044.1.g00060.1.sm.mk, Zpz_sc03050.1.g00060.1.sm.mkhc, Zpz_sc03056.1.g00100.1.sm.mkhc, Zpz_sc03063.1.g00030.1.am.mk, Zpz_sc03070.1.g00050.1.am.mk, Zpz_sc03072.1.g00060.1.am.mkhc, Zpz_sc03085.1.g00060.1.sm.mk, Zpz_sc03096.1.g00030.1.am.mk, Zpz_sc03102.1.g00030.1.am.mkhc,
Zpz_sc03107.1.g00020.1.am.mk, Zpz_sc03133.1.g00050.1.sm.mkhc, Zpz_sc03159.1.g00020.1.am.mk, Zpz_sc03178.1.g00040.1.am.mk, Zpz_sc03196.1.g00010.1.am.mkhc, Zpz_sc03220.1.g00030.1.sm.mk, Zpz_sc03222.1.g00010.1.am.mk, Zpz_sc03242.1.g00050.1.am.mk, Zpz_sc03267.1.g00040.1.am.mk, Zpz_sc03286.1.g00060.1.am.mk, Zpz_sc03287.1.g00030.1.sm.mk, Zpz_sc03298.1.g00080.1.am.mk, Zpz_sc03303.1.g00040.1.am.mk, Zpz_sc03306.1.g00030.1.sm.mk, Zpz_sc03325.1.g00010.1.am.mk, Zpz_sc03328.1.g00050.1.sm.mk, Zpz_sc03328.1.g00090.1.am.mk, Zpz_sc03333.1.g00030.1.am.mk, Zpz_sc03372.1.g00080.1.am.mk, Zpz_sc03386.1.g00040.1.am.mk, Zpz_sc03386.1.g00050.1.am.mk, Zpz_sc03445.1.g00030.1.am.mk, Zpz_sc03456.1.g00040.1.am.mk, Zpz_sc03459.1.g00010.1.sm.mkhc, Zpz_sc03508.1.g00040.1.am.mkhc,
Zpz_sc03530.1.g00030.1.sm.mk, Zpz_sc03560.1.g00040.1.sm.mk, Zpz_sc03572.1.g00020.1.am.mk, Zpz_sc03594.1.g00010.1.am.mk, Zpz_sc03605.1.g00050.1.am.mk, Zpz_sc03615.1.g00030.1.sm.mk, Zpz_sc03653.1.g00060.1.am.mk, Zpz_sc03677.1.g00010.1.am.mk, Zpz_sc03694.1.g00040.1.sm.mkhc, Zpz_sc03721.1.g00010.1.am.mk, Zpz_sc03723.1.g00050.1.am.mk, Zpz_sc03742.1.g00010.1.am.mk, Zpz_sc03748.1.g00020.1.sm.mk, Zpz_sc03765.1.g00050.1.sm.mkhc, Zpz_sc03769.1.g00010.1.am.mkhc, Zpz_sc03807.1.g00010.1.am.mk, Zpz_sc03833.1.g00020.1.am.mkhc, Zpz_sc03841.1.g00020.1.am.mk, Zpz_sc03844.1.g00020.1.sm.mk, Zpz_sc03869.1.g00040.1.am.mk, Zpz_sc03907.1.g00020.1.am.mk, Zpz_sc03917.1.g00010.1.am.mk, Zpz_sc03923.1.g00070.1.am.mk, Zpz_sc03924.1.g00010.1.am.mk, Zpz_sc04008.1.g00050.1.am.mk,
Zpz_sc04018.1.g00040.1.am.mkhc, Zpz_sc04044.1.g00030.1.es.mkhc, Zpz_sc04208.1.g00010.1.am.mk, Zpz_sc04271.1.g00060.1.am.mk, Zpz_sc04301.1.g00040.1.sm.mk, Zpz_sc04439.1.g00020.1.sm.mk, Zpz_sc04540.1.g00030.1.am.mk, Zpz_sc04596.1.g00030.1.sm.mk, Zpz_sc04598.1.g00030.1.sm.mk, Zpz_sc04600.1.g00050.1.am.mk, Zpz_sc04643.1.g00020.1.sm.mkhc, Zpz_sc04703.1.g00030.1.am.mkhc, Zpz_sc04709.1.g00020.1.am.mk, Zpz_sc04739.1.g00040.1.sm.mk, Zpz_sc04926.1.g00010.1.am.mk, Zpz_sc05013.1.g00010.1.sm.mk, Zpz_sc05307.1.g00010.1.sm.mk, Zpz_sc05312.1.g00010.1.am.mk, Zpz_sc05353.1.g00030.1.am.mk, Zpz_sc05423.1.g00010.1.sm.mk, Zpz_sc05485.1.g00020.1.sm.mk, Zpz_sc05639.1.g00020.1.am.mk, Zpz_sc05756.1.g00020.1.am.mkhc, Zpz_sc05864.1.g00010.1.sm.mk, Zpz_sc05974.1.g00040.1.am.mk,
Zpz_sc06190.1.g00010.1.sm.mk, Zpz_sc06247.1.g00010.1.am.mk, Zpz_sc06350.1.g00010.1.am.mk, Zpz_sc06774.1.g00010.1.am.mk, Zpz_sc06985.1.g00010.1.am.mk, Zpz_sc07375.1.g00010.1.am.mk

Regulon: Zpz_sc00053.1.g00180.1.am.mkhc targets
